Organism: Rattus norvegicus (translated from human by orthology)

Regulation collected from pathway and interaction resources:
Nek6 (Serine/threonine-protein kinase Nek6) activates [this gene product] [PhosphoSite, SIGNOR, iPTMnet; PMID 27396482]
Rnf8 (E3 ubiquitin-protein ligase RNF8) activates [this gene product] [SIGNOR; PMID 22101936]
Polyubiquitination at Lys148 by Rnf8 [SIGNOR; PMID 22101936]
Binding partners, no direction known: A6HF50 [HPRD, SPIKE; PMID 16169070, 16713569]; Pot1 [BioGRID, HINT, HPRD, IntAct, Lit-BM-17, SPIKE; PMID 26365187, 15181449, 15231715, 15383534, 16880378, 17632522, 26496610, 28393830, 28393832, 33961781, 35140887, 37215005, 17237767, 17237768, 16189514, 21044950, 31515488, 16713569]; Terf2 [HINT, SPIKE; PMID 15231715, 15383534, 16880378, 17145710]; Usp7 [HPRD, SPIKE; PMID 16713569]; Xrcc6 [HPRD, SPIKE; PMID 16169070, 16713569]

Target: Acd
Identifier: Q4FZR5
Protein name: Adrenocortical dysplasia protein homolog